A KEGG organism pathway
Organism: Arcanobacterium buesumense (Prokaryotes > Bacteria > Actinomycetota > Arcanobacterium)
The steps and any description are KEGG's general ones. This genome's genes are matched to them by orthology.

Reaction sequence 1 (genes listed for only part of it)
1) Phosphoenolpyruvate + D-Erythrose 4-phosphate => 2-Dehydro-3-deoxy-D-arabino-heptonate 7-phosphate. Phosphoenolpyruvate + D-Erythrose 4-phosphate + H2O <=> 2-Dehydro-3-deoxy-D-arabino-heptonate 7-phosphate + Orthophosphate (R01826, EC 2.5.1.54). Catalysed by 3-deoxy-7-phosphoheptulonate synthase: HC352_03585.
2) 2-Dehydro-3-deoxy-D-arabino-heptonate 7-phosphate => 3-Dehydroquinate. 2-Dehydro-3-deoxy-D-arabino-heptonate 7-phosphate <=> 3-Dehydroquinate + Orthophosphate (R03083, EC 4.2.3.4). Catalysed by shikimate kinase / 3-dehydroquinate synthase: aroB (HC352_04030).
3) 3-Dehydroquinate <=> 3-Dehydroshikimate. 3-Dehydroquinate <=> 3-Dehydroshikimate + H2O (R03084, EC 4.2.1.10). Catalysed by 3-dehydroquinate dehydratase I: aroD (HC352_00695).
4) 3-Dehydroshikimate <=> Shikimate. Reaction R02413. No gene is listed for this step.
5) Shikimate => Shikimate 3-phosphate. ATP + Shikimate <=> ADP + Shikimate 3-phosphate (R02412, EC 2.7.1.71). Catalysed by shikimate kinase / 3-dehydroquinate synthase: aroB.
6) Shikimate 3-phosphate <=> 5-O-(1-Carboxyvinyl)-3-phosphoshikimate. Phosphoenolpyruvate + Shikimate 3-phosphate <=> Orthophosphate + 5-O-(1-Carboxyvinyl)-3-phosphoshikimate (R03460, EC 2.5.1.19). Catalysed by 3-phosphoshikimate 1-carboxyvinyltransferase: aroA (HC352_01585).
7) 5-O-(1-Carboxyvinyl)-3-phosphoshikimate => Chorismate. 5-O-(1-Carboxyvinyl)-3-phosphoshikimate <=> Chorismate + Orthophosphate (R01714, EC 4.2.3.5). Catalysed by chorismate synthase: aroC (HC352_04025).

Further reactions
- Indoleglycerol phosphate <=> L-Tryptophan. L-Serine + Indoleglycerol phosphate <=> L-Tryptophan + D-Glyceraldehyde 3-phosphate + H2O (R02722, EC 4.2.1.20). Catalysed by tryptophan synthase beta chain: trpB (HC352_01160).
- Phenylpyruvate <=> L-Phenylalanine. L-Phenylalanine + 2-Oxoglutarate <=> Phenylpyruvate + L-Glutamate (R00694, EC 2.6.1.1). Catalysed by aspartate aminotransferase: HC352_07250.
- 3-(4-Hydroxyphenyl)pyruvate <=> L-Tyrosine. L-Tyrosine + 2-Oxoglutarate <=> 3-(4-Hydroxyphenyl)pyruvate + L-Glutamate (R00734, EC 2.6.1.1). Catalysed by aspartate aminotransferase: HC352_07250.
- Indoleglycerol phosphate <=> Indole. Indoleglycerol phosphate <=> Indole + D-Glyceraldehyde 3-phosphate (R02340, EC 4.2.1.20). Catalysed by tryptophan synthase beta chain: trpB.
- Indole => L-Tryptophan. L-Serine + Indole <=> L-Tryptophan + H2O (R00674, EC 4.2.1.20). Catalysed by tryptophan synthase beta chain: trpB.

The pathway described above: Phenylalanine, tyrosine and tryptophan biosynthesis - Arcanobacterium buesumense
KEGG pathway arca00400
Class: Metabolism > Amino acid metabolism
